UMP biosynthesis via salvage pathway in Daphnia magna

Class: Pyrimidine metabolism. Proteins placed by automatic annotation (unreviewed entries).

Sub-pathway: UMP from uridine
Step 1 of 1: uridine/cytidine kinase (EC 2.7.1.48). Genes: APZ42_034170 (A0A0P5YWG7)
  uridine + ATP = UMP + ADP + H(+) [RHEA:16825]
  cytidine + ATP = CMP + ADP + H(+) [RHEA:24674]
Step 1 of 1: uridine/cytidine kinase (EC 2.7.1.48). Genes: APZ42_013173 (A0A0N8C922)
  cytidine + ATP = CMP + ADP + H(+) [RHEA:24674]
  uridine + ATP = UMP + ADP + H(+) [RHEA:16825]
